Organism: Nitrosomonas marina. Proteins placed by automatic annotation (unreviewed entries).

Sub-pathway: 2-hydroxy-3-oxobutyl phosphate from D-ribulose 5-phosphate
Step 1 of 1: 3,4-dihydroxy-2-butanone-4-phosphate synthase (EC 4.1.99.12). Genes: ribB (SAMN05216326_13514, A0A1I0FAJ1)
  D-ribulose 5-phosphate = (2S)-2-hydroxy-3-oxobutyl phosphate + formate + H(+) [RHEA:18457]

Sub-pathway: 5-amino-6-(D-ribitylamino)uracil from GTP
Step 2 of 4: diaminohydroxyphosphoribosylaminopyrimidine deaminase (EC 3.5.4.26); 5-amino-6-(5-phosphoribosylamino)uracil reductase (EC 1.1.1.193). Genes: SAMN05216326_12139 (A0A1I0DPB3)
  2,5-diamino-6-hydroxy-4-(5-phosphoribosylamino)-pyrimidine + H2O + H(+) = 5-amino-6-(5-phospho-D-ribosylamino)uracil + NH4(+) [RHEA:21868]
  5-amino-6-(5-phospho-D-ribitylamino)uracil + NADP(+) = 5-amino-6-(5-phospho-D-ribosylamino)uracil + NADPH + H(+) [RHEA:17845]

Sub-pathway: riboflavin from 2-hydroxy-3-oxobutyl phosphate and 5-amino-6-(D-ribitylamino)uracil
Step 1 of 2: 6,7-dimethyl-8-ribityllumazine synthase (EC 2.5.1.78). Genes: ribH (SAMN05216326_13513, A0A1I0F9K7)
  (2S)-2-hydroxy-3-oxobutyl phosphate + 5-amino-6-(D-ribitylamino)uracil = 6,7-dimethyl-8-(1-D-ribityl)lumazine + phosphate + 2 H2O + H(+) [RHEA:26152]

Pathway: riboflavin biosynthesis (cofactor biosynthesis) in Nitrosomonas marina.
